MapMan bin: Protein biosynthesis > mRNA quality control > Exon Junction complex (EJC) > peripheral components
Species: Aquilegia oxysepala
Database: MapMan bin assignment (PLAZA 5.0)
Identifier: 17.3.1.2
Parent bin: Protein biosynthesis > mRNA quality control > Exon Junction complex (EJC)
Child terms with annotated genes: Protein biosynthesis > mRNA quality control > Exon Junction complex (EJC) > peripheral components > component RNPS1 (1); Protein biosynthesis > mRNA quality control > Exon Junction complex (EJC) > peripheral components > component SRm160 (1); Protein biosynthesis > mRNA quality control > Exon Junction complex (EJC) > peripheral components > component PYM (1); Protein biosynthesis > mRNA quality control > Exon Junction complex (EJC) > peripheral components > component ACINUS (1); Protein biosynthesis > mRNA quality control > Exon Junction complex (EJC) > peripheral components > component PININ (1)

Protein biosynthesis > mRNA quality control > Exon Junction complex (EJC) > peripheral components > component RNPS1 (1):
Aqoxy6G00105

Protein biosynthesis > mRNA quality control > Exon Junction complex (EJC) > peripheral components > component SRm160 (1):
Aqoxy2G02310

Protein biosynthesis > mRNA quality control > Exon Junction complex (EJC) > peripheral components > component PYM (1):
Aqoxy6G00151

Protein biosynthesis > mRNA quality control > Exon Junction complex (EJC) > peripheral components > component ACINUS (1):
Aqoxy6G00535_Aqoxy6G00536

Protein biosynthesis > mRNA quality control > Exon Junction complex (EJC) > peripheral components > component PININ (1):
Aqoxy5G02481
